# C5-Branched dibasic acid metabolism - Salicibibacter halophilus
KEGG pathway sale00660
Organism: Salicibibacter halophilus (Prokaryotes > Bacteria > Bacilli > Salicibibacter)
The steps and any description are KEGG's general ones. This genome's genes are matched to them by orthology.
Class: Metabolism > Carbohydrate metabolism

Isoleucine biosynthesis, pyruvate => 2-oxobutanoate (module M00535, partly present)
(1) Pyruvate => (R)-2-Methylmalate. Reaction R07399. No gene is listed for this step.
(2) (R)-2-Methylmalate <=> 2-Methylmaleate. (R)-2-Methylmalate <=> 2-Methylmaleate + H2O (R03896, EC 4.2.1.35). Catalysed by 3-isopropylmalate/(R)-2-methylmalate dehydratase large subunit: leuC (EPH95_07545); 3-isopropylmalate/(R)-2-methylmalate dehydratase small subunit: leuD (EPH95_07540).
(3) 2-Methylmaleate <=> D-erythro-3-Methylmalate. 2-Methylmaleate + H2O <=> D-erythro-3-Methylmalate (R03898, EC 4.2.1.35). Catalysed by 3-isopropylmalate/(R)-2-methylmalate dehydratase large subunit: leuC; 3-isopropylmalate/(R)-2-methylmalate dehydratase small subunit: leuD.
(4) D-erythro-3-Methylmalate <=> 2-Oxobutanoate. 2-Oxobutanoate + CO2 + NADH + H+ <=> D-erythro-3-Methylmalate + NAD+ (R00994, EC 1.1.1.85). Catalysed by 3-isopropylmalate dehydrogenase: leuB (EPH95_07550).

Further reactions
- Pyruvate => Parapyruvate. Parapyruvate <=> 2 Pyruvate (R00008, EC 4.1.3.17). Catalysed by 4-hydroxy-4-methyl-2-oxoglutarate aldolase: EPH95_12565.
- Pyruvate => (S)-2-Acetolactate. (S)-2-Acetolactate + CO2 <=> 2 Pyruvate (R00226, EC 2.2.1.6). Catalysed by acetolactate synthase I/II/III large subunit: ilvB (EPH95_07570); acetolactate synthase I/III small subunit: ilvN (EPH95_07565).
- Itaconate <=> Itaconyl-CoA. ATP + Itaconate + CoA <=> ADP + Orthophosphate + Itaconyl-CoA (R02404, EC 6.2.1.5). Catalysed by succinyl-CoA synthetase alpha subunit: sucD (EPH95_03235); succinyl-CoA synthetase beta subunit: EPH95_03240.
- Itaconyl-CoA <=> Itaconate. Succinyl-CoA + Itaconate <=> Succinate + Itaconyl-CoA (R02407, EC 2.8.3.-). Catalysed by itaconate CoA-transferase: EPH95_03510.
- (3S)-Citramalyl-CoA <=> Itaconyl-CoA. (3S)-Citramalyl-CoA <=> Itaconyl-CoA + H2O (R02491, EC 4.2.1.56). Catalysed by itaconyl-CoA hydratase: EPH95_03505.
- (S)-2-Methylmalate <=> (3S)-Citramalyl-CoA. Succinyl-CoA + (S)-2-Methylmalate <=> Succinate + (3S)-Citramalyl-CoA (R03154, EC 2.8.3.22). Catalysed by itaconate CoA-transferase: EPH95_03510.
